# Atrazine degradation - Pseudomonas sp. StFLB209
KEGG pathway pses00791
Organism: Pseudomonas sp. StFLB209 (Prokaryotes > Bacteria > other Gammaproteobacteria > Pseudomonas)
The steps and any description are KEGG's general ones. This genome's genes are matched to them by orthology.
Class: Metabolism > Xenobiotics biodegradation and metabolism

Reactions:
- Urea => Urea-1-carboxylate. ATP + Urea + HCO3- <=> ADP + Orthophosphate + Urea-1-carboxylate (R00774, EC 6.3.4.6). Catalysed by urea/guanidine carboxylase: PSCI_4770, PSCI_4417, PSCI_5509.
- Urea-1-carboxylate => CO2. Urea-1-carboxylate + H2O <=> 2 CO2 + 2 Ammonia (R00005, EC 3.5.1.54). Catalysed by allophanate hydrolase: PSCI_4771.
- ATP + Guanidine + HCO3- <=> ADP + Orthophosphate + Carboxyguanidine (R13626, EC 6.3.4.26). Catalysed by urea/guanidine carboxylase: PSCI_4770, PSCI_4417, PSCI_5509.
